MapMan bin: RNA processing > organelle machinery > RNA modification > C-to-U RNA editing > PPR-type RNA editing factor activities > RNA editing factor (CREF7)
Species: Glycine max
Database: MapMan bin assignment (MapMan store resource 533)
Identifier: 16.6.2.2.4.34
Parent bin: RNA processing > organelle machinery > RNA modification > C-to-U RNA editing > PPR-type RNA editing factor activities

Genes assigned to this bin (1):
- LOC100818848 (pentatricopeptide repeat-containing protein At5g66520)
